2-deoxy-D-ribose 1-phosphate degradation in Ureibacillus acetophenoni

Class: Carbohydrate degradation. Proteins placed by automatic annotation (unreviewed entries).

Sub-pathway: D-glyceraldehyde 3-phosphate and acetaldehyde from 2-deoxy-alpha-D-ribose 1-phosphate
Step 2 of 2: deoxyribose-phosphate aldolase (EC 4.1.2.4). Genes: deoC (SAMN05877842_102253, A0A285U3S2)
  2-deoxy-D-ribose 5-phosphate = D-glyceraldehyde 3-phosphate + acetaldehyde [RHEA:12821]
